MapMan bin: RNA processing > RNA surveillance > exosome complex > associated co-factor activities > RNA degradation surveillance factor (SOP1)
Species: Quercus lobata
Database: MapMan bin assignment (PLAZA 5.0)
Identifier: 16.4.1.2.4
Parent bin: RNA processing > RNA surveillance > exosome complex > associated co-factor activities

Genes assigned to this bin (1):
- LOC115959491 (Zinc finger C-x8-C-x5-C-x3-H type family protein)
